GMP biosynthesis in Segatella salivae DSM 15606

Class: Purine metabolism. Proteins placed by automatic annotation (unreviewed entries).

Sub-pathway: GMP from XMP (L-Gln route)
Step 1 of 1: GMP synthase (glutamine-hydrolyzing) (EC 6.3.5.2). Genes: guaA (HMPREF9420_0813, E6MMU5)
  XMP + L-glutamine + ATP + H2O = GMP + L-glutamate + AMP + diphosphate + 2 H(+) [RHEA:11680]
